L-valine biosynthesis in Athelia psychrophila

Class: Amino-acid biosynthesis. Proteins placed by automatic annotation (unreviewed entries).

Sub-pathway: L-valine from pyruvate
Step 1 of 4: acetolactate synthase (EC 2.2.1.6). Genes: FIBSPDRAFT_746288 (A0A166GIE5)
  2 pyruvate + H(+) = (2S)-2-acetolactate + CO2 [RHEA:25249]
Step 2 of 4: ketol-acid reductoisomerase (NADP(+)) (EC 1.1.1.86); ketol-acid reductoisomerase [NAD(P)(+)] (EC 1.1.1.383). Genes: FIBSPDRAFT_1040259 (A0A166QQU6)
  (2R)-2,3-dihydroxy-3-methylbutanoate + NADP(+) = (2S)-2-acetolactate + NADPH + H(+) [RHEA:22068]
  (2R,3R)-2,3-dihydroxy-3-methylpentanoate + NADP(+) = (S)-2-ethyl-2-hydroxy-3-oxobutanoate + NADPH + H(+) [RHEA:13493]
Step 3 of 4: dihydroxy-acid dehydratase (EC 4.2.1.9). Genes: FIBSPDRAFT_605244 (A0A166GLH4), FIBSPDRAFT_943463 (A0A166WEN8)
  (2R,3R)-2,3-dihydroxy-3-methylpentanoate = (S)-3-methyl-2-oxopentanoate + H2O [RHEA:27694]
  (2R)-2,3-dihydroxy-3-methylbutanoate = 3-methyl-2-oxobutanoate + H2O [RHEA:24809]

Not placed at a step:
Other members. Genes: FIBSPDRAFT_928219 (A0A166QQT2), FIBSPDRAFT_771806 (A0A166X0F6)
